Organism: Arabidopsis thaliana
Source: MapMan bin assignment (MapMan store resource 532)

Genes assigned to this bin (2):
- PCNA2 (proliferating cell nuclear antigen 2)
- PCNA1 (proliferating cellular nuclear antigen 1)

MapMan bin: Cell division > DNA replication > elongation > DNA-tracking platform > sliding clamp protein (PCNA)
Identifier: 13.1.3.4.1
Parent bin: Cell division > DNA replication > elongation > DNA-tracking platform
